MapMan bin: Amino acid metabolism > degradation > cysteine
Species: Oryza sativa Kitaake
Database: MapMan bin assignment (PLAZA 5.0)
Identifier: 4.2.6
Parent bin: Amino acid metabolism > degradation
Child terms with annotated genes: Amino acid metabolism > degradation > cysteine > mercaptopyruvate sulfurtransferase (2); Amino acid metabolism > degradation > cysteine > sulfur dioxygenase (1); Amino acid metabolism > degradation > cysteine > cysteine desulfhydrase (2)

Amino acid metabolism > degradation > cysteine > mercaptopyruvate sulfurtransferase (2):
- OsKitaake02g053200
- OsKitaake12g206200

Amino acid metabolism > degradation > cysteine > sulfur dioxygenase (1):
OsKitaake01g272500

Amino acid metabolism > degradation > cysteine > cysteine desulfhydrase (2):
- OsKitaake01g132300
- OsKitaake01g132400
